ecHumanGEM_batch (ecModels, model): Exchange/demand reactions (part 1 of 3)
Organism: Homo sapiens
3312 reactions.

reaction | equation | compartment | EC | gene rule | PMID
Transport of Myo-Inositol 1-Phosphate, Proton Symport | H+ [extracellular] + inositol-1-phosphate [extracellular] → H+ [cytosol] + inositol-1-phosphate [cytosol] | several | - | - | -
Transport of Myo-Inositol 1-Phosphate, Proton Symport (reversible) | H+ [cytosol] + inositol-1-phosphate [cytosol] → H+ [extracellular] + inositol-1-phosphate [extracellular] | several | - | - | -
Boundary reactions, extracellular, leaves the system: benzo[a]pyrene; naphthalene; aflatoxin B1; trichloroethene; bromobenzene; 7,12-dimethylbenz[a]anthracene; 4-(n-nitrosomethylamino)-1-(3-pyridyl)-1-butanone; 1-nitronaphthalene; 1,1-dichloroethylene; 1,2-dibromoethane; TAG-extraction; chylomicron; SMCFA-blood-pool; propanoate; butyrate; valeric acid; hexanoic acid; heptylic acid; octanoic acid; nonanoic acid; decanoic acid; undecylic acid; NEFA blood pool in; glucose; linoleate; linolenate; phytanic acid; histidine; isoleucine; leucine; lysine; methionine; phenylalanine; threonine; tryptophan; valine; H2O; O2; VLDL; HDL; LDL; chylomicron remnant; VLDL remnant; HDL remnant; LDL remnant; NEFA blood pool out; CO2; alanine; asparagine; glutamine; tyrosine; cysteine; arginine; glycine; proline; serine; aspartate; glutamate; Pi; NH3; sulfate; urate; Fe2+; Na+; HCO3-; H+; zinc; K+; Ca2+; choline; ethanolamine; glycerol; acetate; ornithine; sulfite; phospholipids extracellular pool; methylimidazoleacetic acid; 4-aminobutyrate; dopamine; noradrenaline; 5-hydroxy-L-tryptophan; adrenaline; Fe3+; D-aspartate; D-alanine; ethanol; 5-formyl-THF; PNP; lactose; H2S; 1-methylnicotinamide; thiamin-P; thiamin-PPP; heme; dihydroneopterin; biotin; biocytin; heparan sulfate proteoglycan; keratan sulfate I; keratan sulfate I, degradation product 1; keratan sulfate II (core 2-linked); keratan sulfate II (core 4-linked); chondroitin sulfate A (GalNAc4S-GlcA) proteoglycan; chondroitin sulfate B - dermatan sulfate (IdoA2S-GalNAc4S) proteoglycan; chondroitin sulfate C (GalNAc6S-GlcA) proteoglycan; chondroitin sulfate D (GlcNAc6S-GlcA2S) proteoglycan; chondroitin sulfate E (GalNAc4,6diS-GlcA) proteoglycan; hyaluronate; hyaluronan biosynthesis, precursor 1; de-Fuc form of PA6; PA6; n2m2nmasn; sialyl-Tn antigen; disialyl-T antigen; estradiol-17beta 3-glucuronide; LPL; sarcosine; acetoacetate; pyruvate; (R)-3-hydroxybutanoate; L-lactate; D-lactate; mannose; xylitol; fructose; galactose; ADP-ribose; nicotinate; riboflavin; pyridoxine; pantothenate; folate; retinol; iodide; nitrite; chloride; alpha-tocopherol; alpha-tocotrienol; gamma-tocopherol; gamma-tocotrienol; ITP; dITP; hemoglobin; ascorbate; thiamin; hydrogen-cyanide; homoserine; lepidimoide; leukotriene F4; malonate.
Boundary reactions, extracellular, leaves the system: oxalate; chitin-component; lipoic acid; glucosamine; selenate; 2-acetyl-1-alkyl-sn-glycero-3-phosphocholine; 1-organyl-2-lyso-sn-glycero-3-phosphocholine; citrulline; apoC-lys; D-xylose; glycophosphatidylinositol-(GPI)-anchored-protein-precursor; 10-formyl-THF; 10-formyl-THF-glu(5); 10-formyl-THF-glu(6); 10-formyl-THF-glu(7); fatty acid pool; 13-cis-retinoyl-glucuronide; 24R,25-dihyoxyvitamin D2; (24R)-24,25-dihydroxycalciol; 4-nitrocatechol; 25-hydroxyvitamin D2; calcidiol; 2-hydroxybutyrate; 2-methylcitrate; 3,4-dihydroxyphenylethyleneglycol; L-dopa; cGMP; L-3-amino-isobutanoate; D-3-amino-isobutanoate; 4-hydroxy-debrisoquine; 4-hydroxyphenylacetate; isocaproic-aldehyde; 4-hydroxy-tolbutamide; 4-nitrophenyl-sulfate; 4-pyridoxate; 5-alpha-dihydrotestosterone; 5alpha-dihydrotestosterone-glucuronide; 5alpha-dihydrotestosterone-sulfate; pentaglutamyl-folate(DHF); 5-hydroxy-omeprazole; 5-methyl-THF; pentaglutamyl-folate(THF); hexaglutamyl-folate(DHF); 6beta-hydroxytestosterone; hexaglutamyl-folate(THF); heptaglutamyl-folate(DHF); heptaglutamyl-folate(THF); L-arabitol; acetaldehyde; acetone; type III A glycolipid; type IIIAb; N-acetylglucosamine; acetylcholine; sialyl(1,3)-sialyl(2,6)-galactosylgloboside; sialyl(2,3)-sialyl(2,6)-galactosylgloboside; 3,8-LD1; disialylgalactosylgloboside; VI3NeuAc-nLc6Cer; adenine; adenosine; ADP; ADP-ribose-2-phosphate; etiocholan-3alpha-ol-17-one 3-glucuronide; 1-alkyl-2-lysoglycerol-3-phosphocholine; AKG; beta-alanine; aldosterone; AMP; androsterone; androsterone-glucuronide; antipyrine; alpha-pinene-oxide; (+)-alpha-pinene; 20alpha-hydroxy-4-pregnen-3-one; aquacob(III)alamin; L-arabinose; bilirubin-bisglucuronoside; bilirubin-monoglucuronoside; bilirubin; cAMP; beta-carotene; (-)-trans-carveol; calcitroic acid; cys-gly; cholate; glycocholate; taurocholate; glycochenodeoxycholate; taurochenodeoxycholate; cholesterol; citrate; CMP; CO; coumarin; creatine; cytosine; L-carnitine; cortisol; corticosterone; cytidine; deoxycytidine; deoxyadenosine; 5-deoxyadenosine; debrisoquin; deoxyguanosine; dehydroascorbic acid; dehydroepiandrosterone sulfate; dihydrofolate; digalactosylceramidesulfate; deoxyinosine; edaravone; 2,6-dimethylheptanoyl-carnitine; dopamine-3-O-sulfate; deoxyribose; deoxyuridine; aflatoxin B1-exo-8,9-epoxide; ebastine; hydroxylated-ebastine; estradiol-17beta; 16-glucuronide-estriol; estrone-glucuronide; estrone 3-sulfate; formate; III3Fuc-nLc6Cer; glycolipid; fucacgalfucgalacglcgalgluside heparan sulfate; IV3NeuAc,III3Fuc-nLc4Cer; IV3Neu5Ac,III4Fuc-Lc4Cer; fucfuc132galacglcgal14acglcgalgluside heparan sulfate; fucfucfucgalacglc13galacglcgal14acglcgalgluside heparan sulfate; fucfucfucgalacglcgal14acglcgalgluside heparan sulfate; lacto-N-fucopentaosyl-III-ceramide; fucgalfucgalacglcgalgluside heparan sulfate; fucosyl-galactosylgloboside; 6-deoxy-L-galactose; gal-glcnac-gal-globoside; galfuc12gal14acglcgalgluside heparan sulfate; galfucgalacglcgal14acglcgalgluside heparan sulfate; galgalfucfucgalacglcgalacglcgal14acglcgalgluside heparan sulfate; galgalgalthcrm heparan sulfate; globoside; GD1beta; (5-L-glutamyl)-L-amino acid; GD1c; GDP; betaine; glycerate; GMP; GP1c.
Boundary reactions, extracellular, leaves the system: GP1calpha; GQ1b; GQ1balpha; guanosine; GT1a; GSSG; GSH; GTP; guanine; H2O2; 4-hydroxy-17beta-estradiol; umbelliferone; 6-hydroxypaclitaxel; hypoxanthine; IDP; IMP; inositol; inosine; cystine; leukotriene A4; leukotriene B4; leukotriene C4; LTD4; leukotriene E4; limonene; maltose; maltotriose; methanol; L-metanephrine; 3-mercaptolactate-cysteine-disulfide; methylglyoxal; NAD+; NADP+; nicotinamide; nifedipine; hydroxy-nifedipine; NO; norepinephrine sulfate; O2-; 9-O-acetylated-GD3; 9-O-acetylated-GT3; hydroxide; omeprazole; (1R,2S)-naphthalene 1,2-oxide; L-lysine; perillyl alcohol; phenylacetylglutamine; phylloquinone; progesterone; D-proline; prostaglandin D2; prostaglandin E1; prostaglandin E2; prostaglandin F2alpha; pyridoxamine; pyridoxal; ribitol; retinoate; retinoyl-glucuronide; ribose; D-serine; (S)-3-sulfolactate; sphingosylphosphorylcholine; sphinganine-1-phosphate; sphingosine-1-phosphate; serotonin; starch structure 1; starch structure 2; succinate; sucrose; D-tagatose; taurine; paclitaxel; thiocyanate; THF; thymine; thymidine; thyroxine; tolbutamide; trehalose; triiodothyronine; 3,5,3-triiodothyronine-4-sulfate; testosterone; testosterone glucuronide; testosterone sulfate; thiosulfate; thromboxane A2; tyramine-O-sulfate; UDP; UMP; uracil; urea; uridine; UTP; vitamin D2; vitamin D3; 12-hydroxydodecanoic acid; 14-hydroxytetradecanoic acid; 16-hydroxyhexadecanoic acid; 19-hydroxytestosterone; galactosylglycerol; maltodecaose; phenylacetylglycine; XTP; itaconate; estriol; etiocholanolone; D-ornithine; D-arginine; ADP-glucose; ADP-mannose; D-ribulose; creatinine; glucose-1,6-bisphosphate; hyodeoxycholate; glycodeoxycholate; L-iduronic acid; 4-nitrophenyl-phosphate; 5-L-gamma-glutamyl; agmatine; D-glucitol; G00022; G00032; G00086; N-acetyl-D-mannosamine; orotate; pyridoxal-phosphate; spermine dialdehyde; xanthurenate; homovanillate; G00040; G00079; G00082; G00083; V3(NeuAc)2-Gb5Cer; n5m2masn; coproporphyrin I; coproporphyrin III; gpi; dgpi; dem2emgacpail; glcnac-alpha-1,4-core 2; 3-deoxy-D-glycero-D-galacto-2-nonulosonic acid; eumelanin; core 5; core 7; core 8; mem2emgacpail; 4-hydroxyretinoic acid; m3gacpail.
Boundary reactions, extracellular, leaves the system: spermine; dolichol; glycogen; albumin; 1-Acyl Phosphoglycerol; Fatty Acid 9-Cis-Retinol; adrenic acid; eicosanoate; arachidonate; ATP; Beta-Tocopherol; DPA; ceramide-1P pool; DHA; 1,2-diacylglycerol-LD-TAG pool; (4Z,7Z,10Z,13Z,16Z)-DPA; dihomo-gamma-linolenate; omega-3-arachidonic acid; elaidate; Ley Glycolipid; Leb Glycolipid; (S)-Glycerate; glycogenin G4G7; Glycogen, Structure 4 (Glycogenin-1,6-{2[1,4-Glc], [1,4-Glc]}); Glycogen, Structure 5 (Glycogenin-2[1,4-Glc]); palmitate; palmitolate; cerotic acid; histamine; margaric acid; lignocerate; (6Z,9Z)-octadecadienoic acid; gamma-linolenate; 2-lysolecithin pool; 1-acylglycerol-3P pool; nervonic acid; stearate; oleate; PC-LD pool; PE-LD pool; PG-CL pool; Phytanate; PS-LD pool; pentadecylic acid; retinyl-ester; 9-cis-retinol; 11-cis-retinol; stearidonic acid; TAG-VLDL pool; (6Z,9Z,12Z,15Z,18Z,21Z)-THA; (9Z,12Z,15Z,18Z,21Z)-TPA; (6Z,9Z,12Z,15Z,18Z)-TPA; (9Z,12Z,15Z,18Z)-TTA; EPA; myristic acid; cis-vaccenic acid; Cholesterol Ester; cholesterol-ester pool; cholest-5-ene-3beta,7alpha,24(S)-triol; cholest-5-ene-3beta,7alpha,25-triol; cholest-5-ene-3beta,7alpha,27-triol; 4-aminobutanal; 6-[(1S,2R)-1,2-dihydroxy-3-triphosphooxypropyl]-7,8-dihydropterin; CTP; dGMP; dGTP; glycerone; DHAP; dTMP; dTTP; FAD; formaldehyde; glucose-1-phosphate; isomaltose; 3-keto-beta-D-galactose; lactose-6-phosphate; 3-ketolactose; gamma-glutamyl-beta-cyanoalanine; uroporphyrinogen I; coproporphyrinogen I; gamma-glutamyl-3-aminopropiononitrile; GM2; GM1; PRPP; UDP-glucose; prostaglandin H2; prostaglandin I2; CDP; dTDP; L-3-cyanoalanine; antichymotrypsin; antitrypsin; apoA1; fibrinogen; haptoglobin; plasminogen; prothrombin; [apotransferin]; chitobiose; Chenodeoxycholate; taurolithocholate; glycolithocholate; tauroursodeoxycholate; glycoursodeoxycholate; sulfochenodeoxycholate; Gm4-Pool; glutathionyl-leukotriene C4; S-glutathionyl-2-4-dinitrobenzene; S-glutathionyl-ethacrynic acid; lithocholate; ursodeoxycholate; sulfoglycolithocholate; sulfotaurolithocholate; reverse triiodthyronine; thromboxane B2; prostaglandin A1; prostaglandin A2; prostaglandin B1; prostaglandin B2; prostaglandin C1; prostaglandin C2; prostaglandin D1; prostaglandin D3; prostaglandin E3; prostaglandin F1alpha; prostaglandin F2beta; prostaglandin G2; malonyl-CoA; eicosanoyl-CoA; CoA; 3-oxodocosanoyl-CoA; spermine monoaldehyde; spermidine monoaldehyde 2; spermidine dialdehyde; hypothiocyanite; spermidine monoaldehyde 1; Maltopentaose; beta-casomorphin; beta-casomorphin (1-6); neocasomorphin; neocasomorphin (1-5); apelin-13; apelin-(1-12); Maltoheptaose; maltononaose; Cyanosulfurous Acid Anion; Cyanate; 2,3-cyclic-UMP; 3-UMP; kinetensin.
Boundary reactions, extracellular, leaves the system: kinetensin 1-7; kinetensin 1-8; neuromedin N; neuromedin N(1-4); kinetensin 1-3; kinetensin 4-8; N-acetyl-seryl-aspartyl-lysyl-proline; N-acetyl-seryl-aspartate; lysyl-proline; hypochlorite; nitryl-chloride; gamma-CEHC-glucuronide; gamma-carboxyethyl-hydroxychroman; UDP-galactose; ceramide pool; D-galactosyl-N-acylsphingosine; alloxan; CDP-ethanolamine; 1,2-Diacyl-Sn-Glycerol (Didodecanoyl, N-C12:0); alpha-CEHC-glucuronide; 3-carboxy-alpha-chromanol; hepoxilin A3; 3-Hydroxy Butyryl Carnitine; 3-Hydroxydodecanoylcarnitine; 3-Hydroxydecanoylcarnitine; 3-Hydroxyhexadecenoylcarnitine; 3-Hydroxyhexadecanoylcarnitine; 3-Hydroxy-Isovaleryl Carnitine; 3-Hydroxyoctadecadienoylcarnitine; 3-Hydroxyoctadecanoyl Carnitine; 3-Hydroxy-Octadecenoyl Carnitine; 3-Hydroxy-Tetradecanoyl Carnitine; 3-Hydroxy Tetradecenoyl-7-Carnitine; 3-Hydroxy Trans7,10-Hexadecadienoyl Carnitine; 3-Hydroxy Trans5,8Tetradecadienoyl Carnitine; Decenoyl Carnitine; Decanoyl Carnitine; Sebacoyl Carnitine; Dodecanedioyl Carnitine; Hexadecanedioic Acid Mono-L-Carnitine Ester; Malonyl Carnitine; O-butanoylcarnitine; Succinyl Carnitine; Tiglyl Carnitine; Glutaryl Carnitine; Hexanoyl Carnitine; Adipoyl Carnitine; Octenoyl Carnitine; L-octanoylcarnitine; Suberyl Carnitine; Dodecenoyl Carnitine; Lauroyl Carnitine; Decadienoyl Carnitine; cis-erucic acid; behenic acid; Docosanedioicacid; Isovaleryl Carnitine; Tetradecadienoyl Carnitine; Tetradecenoyl Carnitine; trans-4-hydroxy-L-proline; cobamide-coenzyme; D-Alanyl-D-Alanine; Beta-Glucans; carnosine; 3alpha,12alpha-dihydroxy-5beta-cholanate; Beta Glucan-Glycocholate Complex; Beta Glucan-Taurocholic Acid Complex; Beta Glucan-Taurodeoxycholic Acid Complex; Glycyl-Glycine; Glycylsarcosine; Gums; Guar Gum-Deoxyxholic Acid Complex; Guar Gum-Glycocholate Complex; Guar Gum-Taurocholic Acid Complex; Leucyl-Glycine; Leucylleucine; Pectin; Pectin-Deoxycholic Acid Complex; Pectin-Glycocholate Complex; Pectin-Taurocholic Acid Complex; Psyllium; Psillium-Glycocholic Acid Complex; Psyllium-Taurocholic Acid Complex; Psyllium-Taurodeoxycholic Acid Complex; S-Sulfo-L-Cysteine; taurodeoxycholate; cysteamine; dephospho-CoA; FMN; hypotaurine; phosphopantetheine; pantetheine; ubiquinone; ubiquinol; 4-hydroxyphenylpyruvate; 3-methyl-2-oxobutyrate; 2-oxo-3-methylvalerate; 4-methyl-2-oxopentanoate; 5-methylthioadenosine; 5-oxoproline; SAH; AICAR; anthranilate; N-carbamoyl-L-aspartate; 2-phospho-D-glycerate; 5-hydroxyindoleacetate; 3-ureidopropionate; phosphocholine; L-cystathionine; dCMP; dimethylglycine; ethanolamine-phosphate; sn-glycerol-3-PC; glyceraldehyde; guanidinoacetate; homocysteine; isocitrate; 4-hydroxy-2-quinolinecarboxylic acid; L-2-aminoadipate; kynurenine; PEP; quinolinate; xanthosine-5-phosphate; xanthosine; 3-phospho-D-glycerate; 3-hydroxyanthranilate; UDP-glucuronate; 3-hydroxy-L-kynurenine; nicotinate ribonucleotide; orotidine-5-phosphate; sn-glycerol-3-phosphate; argininosuccinate; O-acetylcarnitine; O-propanoylcarnitine; (6Z,9Z)-octadecadienoylcarnitine; octadecenoylcarnitine(5); stearoylcarnitine; L-palmitoylcarnitine; palmitoleoyl-carnitine; 3-Methyl-Thio-Propionate; 8,9-EET; 12(S)-HPETE; 15(S)-HPETE; 15-Keto-Prostaglandin F2A; 21-Hydroxypregnenolone; 2-oxoadipate; 4-hydroxyphenyllactate; 3-hydroxyisobutyrate; hydracrylate; 3-(3-Hydroxy-Phenyl)Propionate Hydroxy Derivative Glucuronide.
Boundary reactions, extracellular, leaves the system: 3-Methylhistidine; 3-ureidoisobutyrate; 4-acetamidobutanoate; gamma-butyrobetaine; dihydrothymine; 5,6-Dihydrouracil; 5(S)-HPETE; provitamin D3; Acetyl-Glycine; Acetyl-L-Lysine; N-acetylornithine; Acetyl-Threonine; Adipic Acid; 2-Hydroxyadipic Acid; SAM; 19-Hydroxyandrost-4-Ene-3,17-Dione; O-Arachidonoyl Ethanolamine; biliverdin; (S)-2-aminobutanoate; N-acetylmethionine; 13(S)-HPODE; 5(S)-HETE; prostaglandin J2; lipoxin A4; lipoxin B4; anandamide; 5,6-EET; 11,12-EET; 14,15-EET; 9(10)-EpOME; 12(13)-EpOME; 6-oxo-prostaglandin F1alpha; 5beta-cholestane-3alpha,7alpha,12alpha,24s,25-pentol; 8-Dehydrocholesterol; N-acetyl-L-alanine; N-acetyl-L-asparagine; beta-hydroxy-beta-methylbutyrate; 3-O-methyldopa; 6-trans-LTB4; 15(S)-HETrE; 15-deoxy-PGD2; androsterone sulfate; 5,12,20-TriHETE; 15(S)-HEPE; leukotriene B5; 14,15-DiHETE; cortisone; C12:0-Ethanolamide, Didecanoyl Ethanolamide; Dihomo-Gamma-Linolenoyl Ethanolamide; Docosahexaenoyl Ethanolamide; Docosatetraenoyl Ethanolamide (22:4, Delta 7, 10, 13, 16); Dodecanedioic Acid; (9E)-octadecenoylcarnitine; N-formimino-L-glutamate; methylmalonate; Heptadecanoyl Thanolamide (C17:0); Hexadecenoyl Ethanolamide, C16:1-Ethanolamide (Delta 9); Hexadecanediocacid; homogentisate; Homocarnosine; Homocitrulline; hexanoyl-CoA; 20-COOH-LTB4; 20-OH-LTB4; Linoleoyl Ethanolamide; linoleic-carnitine; L-pipecolate; 1-Arachidonoyl Glycerol; 1-Linoleoylglycerol; 1-Oleoylglycerol; 1-Palmitoylglycerol; 1-Stearoylglycerol; (R)-mevalonate; inositol-1-phosphate; N-acetyl-L-aspartate; N-(omega)-hydroxyarginine; Oleoyl Ethanolamide; 1-Arachidonoylglycerophosphoinositol; 1-Palmitoylglycerophosphoinositol; 1-Stearoylglycerophosphoinositol; 2-Linoleoylglycerophosphocholine; 2-Oleoylglycerophosphocholine; 2-Palmitoylglycerophosphocholine; 2-Stearoylglycerophosphocholine; 1-Arachidonoyl-Glycero-3-Phosphocholine; 1-Docosahexaenoylglycerophosphocholine; 1-Eicosadienoylglycerophosphocholine (Delta 11,14); 1-Eicosatrienoylglycerophosphocholine (Delta 11, 14, 17); 1-Heptadecanoylglycerophosphocholine; 1-Linoleoylglycerophosphocholine (Delta 9,12); 1-Myristoylglycerophosphocholine; 1-Pentadecanoylglycerophosphocholine, Sn1-Lpc (15:0); 1-Octadeca-Trienoylglycerophosphocholine, Sn1-Lpc (18:3, Delta 9, 12, 15); 1-Octadeca-Trienoylglycerophosphocholine, Sn1-Lpc (18:3, Delta 6, 9, 12); 1-Nonadecanoylglycerophosphocholine, Sn1-Lpc (19:0); 1-Eicosenoylglycerophosphocholine (Delta 11) ,Sn1-Lpc (20:1); 1-Dihomo-Linolenoylglycerophosphocholine (20:3, Delta 8, 11, 14), Lysopc A C20:3; 1-Eicosatetraenoylglycerophosphocholine (Delta 8, 11, 14, 17), Sn1-Lpc (20:4); 1-Eicosapentenoylglycerophosphocholine (Delta 5, 8, 11, 14, 17), Sn1-Lpc (20:5); 1-Docosatetraenoylglycerophosphocholine (Delta 7, 10, 13, 16), Sn1-Lpc (22:4); 1-Docosapentenoylglycerophosphocholine (Delta 7, 10, 13, 16, 19), Sn1-Lpc (22:5)-W3; 1-Docosapentenoylglycerophosphocholine (Delta 4, 7, 10, 13, 16), Sn1-Lpc (22:5)-W6; 1-Docosahexenoylglycerophosphocholine (Delta 4, 7, 10, 13, 16, 19), Sn1-Lpc (22:6); 1-Lignocericylglycerophosphocholine (24:0), Lysopc A C24; Lysopc A C26:1 (Delta 5); Lysopc A C28:0; Lysopc A C28:1 (Delta 5); 1-Oleoylglycerophosphocholine (Delta 9); 1-Palmitoylglycerophosphocholine; 1-Palmitoleoylglycerophosphocholine (Delta 9); 1-Stearoylglycerophosphocholine; L-hydroxylysine; 1-Didecanoylglycerophosphoethanolamine (C12:0 Pe); 1-Tridecanoylglycerophosphoethanolamine (C13:0 Pe); 1-Myristoylglycerophosphoethanolamine (C14:0 Pe); 1-Pentadecanoylglycerophosphoethanolamine (C15:0 Pe); 1-Hexadecenoylglycerophosphoethanolamine (C16:1 Pe, Delta 9); 1-Heptadecanoylglycerophosphoethanolamine (C17:0 Pe); 1-Eicosatrienoylglycerophosphoethanolamine (Delta 11, 14, 17), Lpe (20:3); 1-Docosatetraenoyglycerophosphoethanolamine (22:4, Delta 7, 10, 13, 16); 1-Docosahexenoylglyceroethanolamine (Delta 4, 7, 10, 13, 16, 19), Lpe (22:6); 2-Linoleoylglycerophosphoethanolamine; 1-Arachidonoyl-Sn-Glycero-3-Phosphoethanolamine; 1-Dihomo-Linolenoylglycerophosphoethanolamine (20:3, Delta 8, 11, 14); 1-Linoleoylglycerophosphoethanolamine (Delta 9,12); Pentadecanoyl Thanolamide (C15:0); 1-Oleoylglycerophosphoethanolamine (Delta 9); 1-Palmitoylglycerophosphoethanolamine; 1-Stearoylglycerophosphoethanolamine; Palmitoylethanolamide; saccharopine; Sebacicacid; Sm (D18:0/24:1), Sphingomyelin; Sm (D18:1/14:0), Sphingomyelin; Sm (D18:1/15:0), Sphingomyelin; Sm (D18:1/16:0), Sphingomyelin; Sm (D18:1/16:1), Sphingomyelin; Sm (D18:1/17:0), Sphingomyelin; Sm (D18:1/18:0), Sphingomyelin; Sm (D18:1/18:1), Sphingomyelin; Sm (D18:1/20:0), Sphingomyelin; Sm (D18:1/20:1), Sphingomyelin; Sm (D18:1/21:0), Sphingomyelin; Sm (D18:1/22:0), Sphingomyelin; Sm (D18:1/22:1), Sphingomyelin; Sm (D18:1/23:0), Sphingomyelin; Sm (D18:0/24:0), Sphingomyelin; Sm (D18:0/25:0), Sphingomyelin; Stearoyl Ethanolamide; Suberic Acid.
Boundary reactions, extracellular, leaves the system: Cia-5,8, Tetradecadienoic Acid; C14:0-Ethanolamide, Tetradecanoyl Ethanolamide; threonate; N6,N6,N6-trimethyl-L-lysine; Tridecanoyl Thanolamide (C13:0); tetradecenoylcarnitine(5); Thromboxane B2; urocanate; 10-HETE; 1-Vaccenoyl-Cholesterol, Cholesterol-Ester (18:1, Delta 11); 1-Linoleoyl-Cholesterol, Cholesterol-Ester (18:2, Delta 9, 12); 1-Gamma-Linolenoyl-Cholesterol, Cholesterol-Ester (18:3, Delta 6, 9, 12); Cholesteryl Arachidonate, Cholesterol-Ester (20:4, Delta 5,8,11,14); 1-Timnodnoyl-Cholesterol, Cholesterol-Ester (20:5, Delta 5,8,11,14,17); Cholesteryl Docosahexanoate, Cholesterol-Ester (22:6, Delta 4,7,10,13,16,19); Acetyl Isoleucine (Chemspider Id: 9964364); N-Acetylleucine; Acetylhomoserine; Phenylacetylglycine; 3-(3-Hydroxy-Phenyl)Propionate; 3-methoxytyramine; 5-aminolevulinate; D-Arabitol; N-acetyl-L-glutamate; allantoin; cis-gondoic acid; (8Z,11Z,14Z)-Eicosatrienoic Acid; lauric acid; Glycerol 2-Phosphate; glycolate; L-cysteate; OAA; phenylacetate; Phenyllactate; 3-phosphoserine; (9E)-tetradecenoic acid; 3-Hydroxycinnamic Acid; 3-Hydroxyphenylpropionic Acid (3-Hppa); hippurate; Phenylacetylglycine; benzoate; P-Cresol; P-Cresol Sulfate; Indoxyl Sulfate; normetanephrine; 16alpha-hydroxyestrone; retinal; Maltotetraose; L-Prolinylglycine; dihydrobiopterin; tetrahydrobiopterin; Alanyl-Arginyl-Cysteine; Alanyl-Arginyl-Glycine; Alanyl-Asparaginyl-Leucine; Alanyl-Glycyl-Lysine; Alanyl-Histidyl-Alanine; Alanyl-Lysine-Threonine; Arginyl-Alanyl-Alanine; Arginyl-Alanine-Phenylalanine; Arginyl-Alanyl-Threonine; Arginyl-Arginine; Arginyl-Arginyl-Lysine; Arginyl-Arginyl-Metheonine; Arginyl-Cystinyl-Glycine; Arginyl-Cystinyl-Serine; Arginyl-Glutamyl-Glutamate; Arginyl-Glutamyl-Proline; Arginyl-Glycyl-Glycine; Arginyl-Histidyl-Threonine; Arginyl-Leucyl-Phenylalanine; Arginyl-Lysyl-Aspartate; Arginyl-Phenylalanine-Arginine; Arginyl-Prolyl-Methionine; Arginyl-Prolyl-Threonine; Arginyl-Seryl-Serine; Argtyrval; Arginyl-Valyl-Cysteine; Arginyl-Valyl-Tryptophan; Asparaginyl-Asparaginyl-Arginine; Asparaginyl-Cysteinyl-Cysteine; Asparaginyl-Methionyl-Proline; Asparaginyl-Phenylalanyl-Aspartate; Asparaginyl-Phenylalanyl-Cysteine; Asparaginyl-Tyrosyl-Glycine; Asparaginyl-Tyrosyl-Phenylalanine; Asparaginyl-Tyrosyl-Threonine; Asparaginyl-Alanyl-Arginine; Aspartyl-Asparaginyl-Glutamate; Aspartyl-Glutamate; Aspartyl-Glutamyl-Proline; Aspartyl-Glutamyl-Tryptophan; Aspartyl-Histidyl-Cysteine; Aspartyl-Histidyl-Proline; Aspartyl-Lysyl-Glutamate; Aspartyl-Lysyl-Histidine; Aspartyl-Methionyl-Aspartate; Aspartyl-Prolyl-Lysine; Aspartyl-Valyl-Asparagine; Cystyl-Asparaginyl-Methionine; Cystyl-Aspartyl-Phenylalanine; Cystyl-Cysteine; Cystyl-Glutaminyl-Methionine; Cystyl-Glutamyl-Histidine; Cystyl-Glutamyl-Tryptophan; Cystyl-Leucyl-Threonine; Cystyl-Seryl-Methionine; Cystyl-Tyrosyl-Asparagine; Glutaminyl-Asparaginyl-Glutamine; Glutaminyl-Histidyl-Histidine; Glutaminyl-Histidyl-Lysine; Glutaminyl-Lysyl-Lysine; Glutaminyl-Lysyl-Tryptophan; Glutaminyl-Prolyl-Glutamate; Glutaminyl-Tryptophanyl-Glutamate; Glutaminyl-Tyrosyl-Leucine; Glutaminyl-Arginyl-Leucine; Glutaminyl-Asparaginyl-Leucine; Glutamyl-Glutamate; Glutamyl-Isoleucyl-Lysine; Glutamyl-Leucine; Glutamyl-Methionine; Glutamyl-Methioninyl-Histidine; Glutamyl-Threonine; Glutamyl-Threonyl-Lysine; Glutamyl-Tryptophanyl-Alanine; Glycyl-Histidyl-Asparagine; Glycyl-Histidyl-Lysine; Glycyl-Lysyl-Cysteine; Glycyl-Lysyl-Phenylalanine; Glycyl-Tyrosyl-Lysine; Glycyl-Valyl-Histidine; Histidyl-Arginyl-Cysteine; Histidyl-Arginyl-Serine; Histidyl-Aspartate; Histidyl-Cystyl-Cysteine; Histidyl-Glutaminyl-Alanine; Histidyl-Glutamate; Histidyl-Glutamyl-Glutamine; Histidyl-Lysyl-Lysine; Histidyl-Histidyl-Lysine; Histidyl-Lysyl-Alanine; Histidyl-Lysyl-Glutamate; Histidyl-Lysyl-Isoleucine; Histidyl-Lysyl-Threonine; Histidyl-Lysyl-Valine; Histidyl-Methionine; Histidyl-Methionyl-Glutamine; Histidyl-Phenylalanyl-Arginine; Histidyl-Prolyl-Lysine; Histidyl-Tryptophanyl-Histidine.
Boundary reactions, extracellular, leaves the system: Isoleucyl-Arginyl-Isoleucine; Isoleucyl-Asparaginyl-Histidine; Isolecyl-Aspartate; Isolecyl-Glutaminyl-Glutamate; Isolecyl-Glycyl-Arginine; Isolecyl-Prolyl-Lysine; Isolecyl-Seryl-Arginine; Isolecyl-Tryptophanyl-Tyrosine; Leucyl-Alanyl-Arginine; Leucyl-Asparaginyl-Aspartate; Leucyl-Aspartyl-Lysine; Leucyl-Leucyl-Tryptophan; Leucyl-Proline; Leucyl-Prolyl-Arginine; Leucyl-Seryl-Tryptophan; Leucyl-Tryptophan; Leucyl-Tryptophanyl-Arginine; Leucyl-Tyrosyl-Tyrosine; Leucyl-Valine; Lysyl-Arginyl-Leucine; Lysyl-Cysteinyl-Histidine; Lysyl-Glutaminyl-Phenylalanine; Lysyl-Glutamyl-Glutamate; Lysyl-Lysyl-Lysine; Lysyl-Phenylalanyl-Isoleucine; Lysyl-Tryptophanyl-Arginine; Lysyl-Tyrosyl-Isoleucine; Lysyl-Valyl-Phenylalanine; Lysyl-Valyl-Tryptophan; Methionyl-Arginyl-Leucine; Methionyl-Asparaginyl-Tyrosine; Methionyl-Glutaminyl-Tyrosine; Methionyl-Glycyl-Arginine; Methionyl-Histidyl-Lysine; Methionyl-Methionyl-Isoleucine; Methionyl-Phenylalanyl-Arginine; Methionyl-Tryptophanyl-Phenylalanine; Phenylalanyl-Asparaginyl-Methionine; Phenylalanyl-Aspartate; Phenylalanyl-Glutaminyl-Phenylalanine; Phenylalanyl-Leucine; Phenylalanyl-Leucyl-Aspartate; Phenylalanyl-Leucyl-Histidine; Phenylalanyl-Lysyl-Alanine; Phenylalanyl-Lysyl-Proline; Phenylalanyl-Phenylalanine; Phenylalanyl-Phenylalaninyl-Asparagine; Phenylalanyl-Phenylalaninyl-Threonine; Phenylalanyl-Prolyl-Arginine; Phenylalanyl-Seryl-Tryptophan; Phenylalanyl-Threonyl-Lysine; Phenylalanyl-Tryptophanyl-Leucine; Phenylalanyl-Tyrosine; Phenylalanyl-Tyrosinyl-Glutamine; Phenylalanyl-Tyrosinyl-Lysine; Prolyl-Arginyl-Aspartate; Prolyl-Arginyl-Cysteine; Prolyl-Asparaginyl-Cysteine; Prolyl-Cysteine; Prolyl-Glutaminyl-Proline; Prolyl-Glutamatsyl-Lysine; Prolyl-Histidine; Prolyl-Histidyl-Tyrosine; Prolyl-Leucyl-Arginine; Prolyl-Lysyl-Proline; Prolyl-Phenylalanine; Prolyl-Prolyl-Arginine; Prolyl-Prolyl-Proline; Prolyl-Tryptophanyl-Lysine; Prolyl-Tryptophanyl-Threonine; Prolyl-Valyl-Glutamine; Seryl-Arginyl-Alanine; Seryl-Arginyl-Tryptophan; Seryl-Cysteinyl-Arginine; Seryl-Glycyl-Glutamate; Seryl-Lysyl-Histidine; Seryl-Phenylalanyl-Lysine; Seryl-Tryptophanyl-Histidine; Threonyl-Arginyl-Tyrosine; Threonyl-Asparaginyl-Tyrosine; Threonyl-Glutaminyl-Glutamate; Threonyl-Glutaminyl-Tyrosine; Threonyl-Histidinyl-Histidine; Threonyl-Isoleucyl-Arginine; Threonyl-Methionyl-Arginine; Threonyl-Phenylalanyl-Arginine; Threonyl-Seryl-Arginine; Threonyl-Threonyl-Arginine; Threonyl-Tyrosyl-Methionine; Tryptophanyl-Alanyl-Proline; Tryptophanyl-Arginyl-Alanine; Tryptophanyl-Aspartyl-Aspartate; Tryptophanyl-Glutaminyl-Glutamine; Tryptophanyl-Glutamyl-Glycine; Tryptophanyl-Glutamyl-Leucine; Tryptophanyl-Glutamyl-Proline; Tryptophanyl-Glutamyl-Tyrosine; Tryptophanyl-Glycyl-Leucine; Tryptophanyl-Glycyl-Phenylalanine; Tryptophanyl-Glycyl-Valine; Tryptophanyl-Histidyl-Methionine; Tryptophanyl-Isoleucyl-Lysine; Tryptophanyl-Isoleucyl-Tryptophan; Tryptophanyl-Leucyl-Valine; Tryptophanyl-Lysine; Tryptophanyl-Methionyl-Arginine; Tryptophanyl-Methionyl-Valine; Tryptophanyl-Phenylalanine; Tryptophanyl-Prolyl-Glycine; Tryptophanyl-Prolyl-Leucine; Tryptophanyl-Prolyl-Valine; Tryptophanyl-Seryl-Tyrosine; Tryptophanyl-Threonyl-Glutamate; Tryptophanyl-Threonyl-Isoleucine; Tryptophanyl-Threonyl-Tyrosine; Tryptophanyl-Tyrosyl-Glutamine; Tryptophanyl-Tyrosyl-Tyrosine; Tryptophanyl-Valyl-Aspartate; Tyrosyl-Alanine; Tyrosyl-Alaninyl-Phenylalanine; Tyrosyl-Arginyl-Glutamate; Tyrosyl-Arginyl-Serine; Tyrosyl-Aspartyl-Arginine; Tyrosyl-Cysteinyl-Glycine; Tyrosyl-Cysteinyl-Threonine; Tyrosyl-Glutamate; Tyrosyl-Leucyl-Arginine; Tyrosyl-Phenylalanyl-Tyrosine; Tyrosyl-Threonine; Tyrosyl-Tryptophanyl-Phenylalanine; Tyrosyl-Tyrosine; Tyrosyl-Valyl-Methionine; Valyl-Arginyl-Glycine; Valyl-Histidyl-Asparagine; Valyl-Leucyl-Phenylalanine; Valyl-Lysyl-Tyrosine; Valyl-Phenylalanyl-Arginine; Valyl-Prolyl-Tryptophan; Valyl-Seryl-Arginine; Valyl-Tryptophanyl-Phenylalanine; Valyl-Tryptophanyl-Valine; Valyl-Valine; Tryptophanyl-Glycyl-Aspartate; SM pool; Hexanoate (N-C6:0); L-Homocystine; core 4; F1alpha; D-Galactosamine; glcnac-alpha-1,4-core 1.